One subsystem of Path2Models BMID000000140574, a genome-scale metabolic model of Acidovorax sp. (strain JS42): 18 reactions and 31 genes.
The model assigns no subsystems; reactions are grouped by the KEGG pathway of their KEGG reaction, so a group may be only a fragment of its pathway. Arrows are two-way because the pipeline did not curate directions.

1. Acetyl-CoA:acetyl-CoA C-acetyltransferase, EC 2.3.1.16, 2.3.1.9
   CoA + acetoacetyl-CoA(4-) <-> 2 acetyl-CoA(4-)  (intracellular)
   Genes: Ajs_0014 or Ajs_0105 or Ajs_0124 or Ajs_1685 or Ajs_1931 or Ajs_2073 or Ajs_2317 or Ajs_3548 or Ajs_3738 or Ajs_3776
   KEGG R00238

2. 1-Deoxy-D-xylulose-5-phosphate pyruvate-lyase (carboxylating), EC 2.2.1.7
   H(+) + pyruvate + D-glyceraldehyde 3-phosphate <-> CO(2) + 1-deoxy-D-xylulose 5-phosphate(2-)  (intracellular)
   Genes: Ajs_1038 or MetaCyc_GHWE_1045_MONOMER
   KEGG R05636

3. 1-Deoxy-D-xylulose-5-phosphate isomeroreductase, EC 1.1.1.267
   H(+) + NADPH + 1-deoxy-D-xylulose 5-phosphate(2-) <-> 2-C-methyl-D-erythritol 4-phosphate(2-) + NADP(+)  (intracellular)
   Genes: Ajs_2579 or MetaCyc_GHWE_2613_MONOMER
   KEGG R05688

4. CTP: 2-C-Methyl-D-erythritol 4-phosphate cytidylyltransferase, EC 2.7.7.60
   H(+) + diphosphate(3-) + 4-CDP-2-C-methyl-D-erythritol(2-) <-> H(+) + 2-C-methyl-D-erythritol 4-phosphate(2-) + CTP(3-)  (intracellular)
   Genes: Ajs_3156 or MetaCyc_GHWE_3199_MONOMER
   KEGG R05633

5. dimethyallyl diphosphate:NADP+ oxidoreductase, EC 1.17.1.2
   Dimethylallyl diphosphate + H2O + NADP(+) <-> H(+) + NADPH + 1-hydroxy-2-methyl-2-(E)-butenyl 4-diphosphate  (intracellular)
   Genes: Ajs_3448 or MetaCyc_GHWE_3493_MONOMER
   KEGG R07219

6. (E)-4-hydroxy-3-methylbut-2-en-1-yl-diphosphate:oxidized ferredoxin oxidoreductase (hydrating), EC 1.17.7.1
   H(+) + 2-C-methyl-D-erythritol 2,4-cyclic diphosphate(2-) + 2 reduced ferredoxin <-> 2 oxidized ferredoxin + H2O + 1-hydroxy-2-methyl-2-(E)-butenyl 4-diphosphate  (intracellular)
   Genes: Ajs_1170 or MetaCyc_GHWE_1178_MONOMER
   KEGG R08689

7. R08210, EC 1.17.1.2
   Dimethylallyl diphosphate + H2O + NAD(+) <-> H(+) + NADH(2-) + 1-hydroxy-2-methyl-2-(E)-butenyl 4-diphosphate  (intracellular)
   Genes: Ajs_3448
   KEGG R08210

8. isopentenyl-diphosphate:NAD(P)+ oxidoreductase, EC 1.17.1.2
   H2O + NADP(+) + Isopentenyl diphosphate <-> H(+) + NADPH + 1-hydroxy-2-methyl-2-(E)-butenyl 4-diphosphate  (intracellular)
   Genes: Ajs_3448 or MetaCyc_GHWE_3493_MONOMER
   KEGG R05884

9. isopentenyl-diphosphate:NAD+ oxidoreductase, EC 1.17.1.2
   H2O + NAD(+) + Isopentenyl diphosphate <-> H(+) + NADH(2-) + 1-hydroxy-2-methyl-2-(E)-butenyl 4-diphosphate  (intracellular)
   Genes: Ajs_3448
   KEGG R08209

10. 2-trans,6-trans-farnesol:NADP+ 1-oxidoreductase, EC 1.1.1.216
   H(+) + (2E,6E)-farnesal + NADPH <-> (2E,6E)-farnesol + NADP(+)  (intracellular)
   KEGG R03264

11. ATP:4-(Cytidine 5'-diphospho)-2-C-methyl-D-erythritol 2-phosphotransferase, EC 2.7.1.148
   H(+) + 4-CDP-2-C-methyl-D-erythritol 2-phosphate + ADP <-> 4-CDP-2-C-methyl-D-erythritol(2-) + ATP  (intracellular)
   Genes: Ajs_0896 or MetaCyc_GHWE_901_MONOMER
   KEGG R05634

12. 2-Phospho-4-(cytidine 5'-diphospho)-2-C-methyl-D-erythritol CMP-lyase (cyclizing), EC 4.6.1.12
   4-CDP-2-C-methyl-D-erythritol 2-phosphate <-> 2-C-methyl-D-erythritol 2,4-cyclic diphosphate(2-) + CMP  (intracellular)
   Genes: Ajs_3155 or MetaCyc_GHWE_3198_MONOMER
   KEGG R05637

13. CAAX protease, EC 3.4.22.-, 3.4.24.84
   H2O + S-Farnesyl protein <-> a peptide + Protein C-terminal S-farnesyl-L-cysteine  (intracellular)
   Genes: Ajs_3347
   KEGG R09845

14. Isopentenyl-diphosphate delta3-delta2-isomerase, EC 5.3.3.2
   Dimethylallyl diphosphate <-> Isopentenyl diphosphate  (intracellular)
   KEGG R01123

15. GPPSYN-RXN, EC 2.5.1.1, 2.5.1.10, 2.5.1.29
   Dimethylallyl diphosphate + Isopentenyl diphosphate <-> Geranyl diphosphate + diphosphate(3-)  (intracellular)
   Genes: Ajs_1037 or MetaCyc_GHWE_844_MONOMER
   KEGG R01658

16. Geranyl-diphosphate:isopentenyl-diphosphate geranyltrans-transferase, EC 2.5.1.1, 2.5.1.10, 2.5.1.29
   Geranyl diphosphate + Isopentenyl diphosphate <-> diphosphate(3-) + Farnesyl diphosphate  (intracellular)
   Genes: Ajs_1037 or MetaCyc_GHWE_1044_MONOMER
   KEGG R02003

17. (2E,6E)-farnesyl-diphosphate:isopentenyl-diphosphate cistransferase (adding 8 isopentenyl units), EC 2.5.1.31
   Farnesyl diphosphate + 8 Isopentenyl diphosphate <-> 8 diphosphate(3-) + Undecaprenyl diphosphate  (intracellular)
   Genes: Ajs_2581 or MetaCyc_GHWE_2615_MONOMER
   KEGG R06447

18. (2E,6E)-farnesyl-diphosphate:isopentenyl-diphosphate farnesyltranstransferase (adding 5 isopentenyl units), EC 2.5.1.90
   Farnesyl diphosphate + 5 Isopentenyl diphosphate <-> 5 diphosphate(3-) + all-trans-Octaprenyl diphosphate  (intracellular)
   Genes: Ajs_0840
   KEGG R09248

Genes: Ajs_0014, Ajs_0105, Ajs_0124, Ajs_1685, Ajs_1931, Ajs_2073, Ajs_2317, Ajs_3548, Ajs_3738, Ajs_3776, Ajs_1038, MetaCyc_GHWE_1045_MONOMER, Ajs_2579, MetaCyc_GHWE_2613_MONOMER, Ajs_3156, MetaCyc_GHWE_3199_MONOMER, Ajs_0896, MetaCyc_GHWE_901_MONOMER, Ajs_3155, MetaCyc_GHWE_3198_MONOMER, Ajs_1170, MetaCyc_GHWE_1178_MONOMER, Ajs_3448, MetaCyc_GHWE_3493_MONOMER, Ajs_1037, MetaCyc_GHWE_844_MONOMER, MetaCyc_GHWE_1044_MONOMER, Ajs_2581, MetaCyc_GHWE_2615_MONOMER, Ajs_0840, Ajs_3347

Subsystem: Terpenoid backbone biosynthesis